A KEGG organism pathway
Organism: Shigella sp. PAMC 28760 (Prokaryotes > Bacteria > Enterobacteria > Shigella)
Derived from the reference map by orthology, which does not show that the pathway is active here.

Genes
A0259_20565: peptidylprolyl isomerase [K03767; EC 5.2.1.8]

This pathway is Viral life cycle - HIV-1 - Shigella sp. PAMC 28760.
KEGG pathway shq03250
Class: Genetic Information Processing > Information processing in viruses
